Selenocysteinyl-tRNA(Sec) biosynthesis in Helicobacter equorum

Class: Aminoacyl-tRNA biosynthesis. Proteins placed by automatic annotation (unreviewed entries).

Sub-pathway: L-seryl-tRNA(Sec) from L-serine and tRNA(Sec)
Step 1 of 1: serine--tRNA ligase (EC 6.1.1.11). Genes: serS (CQA54_02470, A0A3D8IRT7)
  tRNA(Ser) + L-serine + ATP = L-seryl-tRNA(Ser) + AMP + diphosphate + H(+) [RHEA:12292]
  tRNA(Sec) + L-serine + ATP = L-seryl-tRNA(Sec) + AMP + diphosphate + H(+) [RHEA:42580]

Sub-pathway: selenocysteinyl-tRNA(Sec) from L-seryl-tRNA(Sec) (bacterial route)
Step 1 of 1: L-seryl-tRNA(Sec) selenium transferase (EC 2.9.1.1). Genes: selA (CQA54_02585, A0A3D8IRJ7)
  L-seryl-tRNA(Sec) + selenophosphate + H(+) = L-selenocysteinyl-tRNA(Sec) + phosphate [RHEA:22728]
